Organism: Panicum hallii
Source: MapMan bin assignment (PLAZA 5.0)

Genes assigned to this bin (1):
- Pahal.9G488900

MapMan bin: Photosynthesis > photophosphorylation > photosystem II > photosynthetic acclimation > non-photochemical quenching (NPQ) > qH-type antenna quenching > NPQ-regulatory protein (SOQ1)
Identifier: 1.1.1.5.3.2.2
Parent bin: Photosynthesis > photophosphorylation > photosystem II > photosynthetic acclimation > non-photochemical quenching (NPQ) > qH-type antenna quenching
